UMP biosynthesis via de novo pathway in Marinobacterium stanieri

Class: Pyrimidine metabolism. Proteins placed by automatic annotation (unreviewed entries).

Sub-pathway: (S)-dihydroorotate from bicarbonate
Step 1 of 3: carbamoyl-phosphate synthase (glutamine-hydrolyzing) (EC 6.3.5.5); glutaminase (EC 3.5.1.2). Genes: carA (SAMN05421647_1153, A0A1N6XND0)
  hydrogencarbonate + L-glutamine + 2 ATP + H2O = carbamoyl phosphate + L-glutamate + 2 ADP + phosphate + 2 H(+) [RHEA:18633]
  L-glutamine + H2O = L-glutamate + NH4(+) [RHEA:15889]
Step 1 of 3: carbamoyl-phosphate synthase (glutamine-hydrolyzing) (EC 6.3.5.5); carbamoyl-phosphate synthase (ammonia) (EC 6.3.4.16). Genes: carB (SAMN05421647_1154, A0A1N6XN93)
  hydrogencarbonate + L-glutamine + 2 ATP + H2O = carbamoyl phosphate + L-glutamate + 2 ADP + phosphate + 2 H(+) [RHEA:18633]
  hydrogencarbonate + NH4(+) + 2 ATP = carbamoyl phosphate + 2 ADP + phosphate + 2 H(+) [RHEA:18029]
Step 2 of 3: aspartate carbamoyltransferase (EC 2.1.3.2). Genes: pyrB (SAMN05421647_105125, A0A1N6T456)
  carbamoyl phosphate + L-aspartate = N-carbamoyl-L-aspartate + phosphate + H(+) [RHEA:20013]
Step 3 of 3: dihydroorotase (EC 3.5.2.3). Genes: pyrC (SAMN05421647_101386, A0A1N6NK52)
  (S)-dihydroorotate + H2O = N-carbamoyl-L-aspartate + H(+) [RHEA:24296]

Sub-pathway: orotate from (S)-dihydroorotate (quinone route)
Step 1 of 1: dihydroorotate dehydrogenase (quinone) (EC 1.3.5.2). Genes: pyrD (SAMN05421647_102294, A0A1N6Q6M3)
  (S)-dihydroorotate + a quinone = orotate + a quinol [RHEA:30187]

Sub-pathway: UMP from orotate
Step 1 of 2: orotate phosphoribosyltransferase (EC 2.4.2.10). Genes: pyrE (SAMN05421647_109232, A0A1N6W0T1)
  orotidine 5'-phosphate + diphosphate = orotate + 5-phospho-alpha-D-ribose 1-diphosphate [RHEA:10380]
Step 2 of 2: orotidine-5'-phosphate decarboxylase (EC 4.1.1.23). Genes: pyrF (SAMN05421647_101278, A0A1N6NF55)
  orotidine 5'-phosphate + H(+) = UMP + CO2 [RHEA:11596]

Not placed at a step:
Other members. Genes: SAMN05421647_106147 (A0A1N6U1C6)
